Disease: Mitochondrial Phosphate Carrier Deficiency
Species: Mus musculus
Database: Rat Genome Database disease ontology annotations
Identifier: DOID:9006387
Synonyms: CARDIOMYOPATHY-HYPOTONIA-LACTIC ACIDOSIS SYNDROME; MPCD; neonatal hypertrophic cardiomyopathy, respiratory insufficiency, hypotonia, and lactic acidosis; SLC25A3-RELATED CONDITION
Parent terms: is a mitochondrial metabolism disease
Evidence codes: ISO sequence orthology

Genes annotated directly (1):
- Slc25a3 (solute carrier family 25 (mitochondrial carrier, phosphate carrier), member 3): ISO from CTD; ISO from OMIM; ISO from ClinVar PMID:17576681
